Pyrimidine synthesis in Finegoldia magna BVS033A4
Subsystem of AGORA2 Finegoldia magna BVS033A4, a genome-scale metabolic model of Finegoldia magna BVS033A4, version 2.01. It holds 20 reactions and 13 genes.

1. aspartate carbamoyltransferase (ASPCT), EC 2.1.3.2
   L-aspartate + Carbamoyl phosphate → N-Carbamoyl-L-aspartate + H+ + phosphate  (cytosol)
   Genes: 866773.4.175_5.peg

2. Dihydroorotase (DHORTS), EC 3.5.2.3
   (S)-dihydroorotate + H2O ⇌ N-Carbamoyl-L-aspartate + H+  (cytosol)
   Genes: 866773.4.177_6.peg

3. CTP Synthase (Glutamine) (CTPS2), EC 6.3.4.2
   ATP + L-glutamine + H2O + UTP → ADP + CTP + L-glutamate + 2 H+ + phosphate  (cytosol)
   Genes: 866773.4.1452_19.peg

4. Orotidine-5-phosphate pyrophosphate phosphoribosyltransferase (OROTPT), EC 2.4.2.10
   Orotate + 5-Phospho-alpha-D-ribose 1-diphosphate → Orotidine 5-phosphate + Diphosphate  (cytosol)
   Genes: 866773.4.181_13.peg

5. Orotidine-5-Phosphate Decarboxylase (OMPDC), EC 4.1.1.23
   H+ + Orotidine 5-phosphate → CO2 + UMP  (cytosol)
   Genes: 866773.4.178_14.peg

6. Uridine Kinase (ATP:Uridine) (URIK1), EC 2.7.1.213, 2.7.1.48
   ATP + Uridine → ADP + H+ + UMP  (cytosol)
   Genes: HMPREF9289_RS01830 or HMPREF9289_RS02575

7. cytidine kinase (dCTP:Cytidine) (URIK10), EC 2.7.1.48
   Cytidine + dCTP → CMP + dCDP + H+  (cytosol)
   Genes: HMPREF9289_RS01830

8. cytidine kinase (dUTP:Cytidine) (URIK11), EC 2.7.1.48
   Cytidine + dUTP → CMP + dUDP + H+  (cytosol)
   Genes: HMPREF9289_RS01830

9. cytidine kinase (dATP:Cytidine) (URIK12), EC 2.7.1.48
   Cytidine + dATP → CMP + dADP + H+  (cytosol)
   Genes: HMPREF9289_RS01830

10. cytidine kinase (dGTP:Cytidine) (URIK13), EC 2.7.1.48
   Cytidine + dGTP → CMP + dGDP + H+  (cytosol)
   Genes: HMPREF9289_RS01830

11. cytidine kinase (dTTP:Cytidine) (URIK14), EC 2.7.1.48
   Cytidine + dTTP → CMP + dTDP + H+  (cytosol)
   Genes: HMPREF9289_RS01830

12. uridine kinase (GTP:Uridine) (URIK2), EC 2.7.1.48
   GTP + Uridine → GDP + H+ + UMP  (cytosol)
   Genes: HMPREF9289_RS01830 or HMPREF9289_RS02575

13. uridine kinase (ITP:Uridine) (URIK3), EC 2.7.1.48
   ITP(3-) + Uridine → H+ + IDP(3-) + UMP  (cytosol)
   Genes: HMPREF9289_RS01830 or HMPREF9289_RS02575

14. uridine kinase (UTP:Uridine) (URIK4), EC 2.7.1.48
   Uridine + UTP → H+ + UDP + UMP  (cytosol)
   Genes: HMPREF9289_RS01830

15. uridine kinase (dCTP:Uridine) (URIK5), EC 2.7.1.48
   dCTP + Uridine → dCDP + H+ + UMP  (cytosol)
   Genes: HMPREF9289_RS01830

16. uridine kinase (dUTP:Uridine) (URIK6), EC 2.7.1.48
   dUTP + Uridine → dUDP + H+ + UMP  (cytosol)
   Genes: HMPREF9289_RS01830

17. uridine kinase (dATP:Uridine) (URIK7), EC 2.7.1.48
   dATP + Uridine → dADP + H+ + UMP  (cytosol)
   Genes: HMPREF9289_RS01830

18. uridine kinase (dGTP:Uridine) (URIK8), EC 2.7.1.48
   dGTP + Uridine → dGDP + H+ + UMP  (cytosol)
   Genes: HMPREF9289_RS01830

19. uridine kinase (dTTP:Uridine) (URIK9), EC 2.7.1.48
   dTTP + Uridine → dTDP + H+ + UMP  (cytosol)
   Genes: HMPREF9289_RS01830

20. yUMP synthetase (YUMPS), EC 4.2.1.70
   alpha-D-Ribose 5-phosphate + uracil ⇌ H2O + Pseudouridine 5-phosphate  (cytosol)
   Genes: (HMPREF9289_RS01130 and HMPREF9289_RS05165) or unknown genes and HMPREF9289_RS01475 and (HMPREF9289_RS02360 or HMPREF9289_RS02580) and unknown gene and HMPREF9289_RS00380)

Genes: 866773.4.175_5.peg, 866773.4.1452_19.peg, 866773.4.177_6.peg, 866773.4.178_14.peg, 866773.4.181_13.peg, HMPREF9289_RS01830, HMPREF9289_RS02575, HMPREF9289_RS01130, HMPREF9289_RS05165, HMPREF9289_RS01475, HMPREF9289_RS02360, HMPREF9289_RS02580, HMPREF9289_RS00380